alpha-Linolenic acid metabolism - Tribolium castaneum (red flour beetle)
KEGG pathway tca00592
Organism: Tribolium castaneum (red flour beetle) (Eukaryotes > Animals > Insects > Coleoptera)
Genes are placed on KEGG's reference pathway by orthology. The organism may not use every step.
Class: Metabolism > Lipid metabolism

## Reactions
  OPC8-CoA => trans-2-Enoyl-OPC8-CoA. OPC8-CoA + FAD <=> trans-2-Enoyl-OPC8-CoA + FADH2 (R07888, EC 1.3.3.6). Catalysed by acyl-CoA oxidase: ACOX1 (662475), 658001, 660385.
  OPC6-CoA => trans-2-Enoyl-OPC6-CoA. OPC6-CoA + FAD <=> trans-2-Enoyl-OPC6-CoA + FADH2 (R07892, EC 1.3.3.6). Catalysed by acyl-CoA oxidase: ACOX1, 658001, 660385.
  OPC4-CoA => trans-2-Enoyl-OPC4-CoA. OPC4-CoA + FAD <=> trans-2-Enoyl-OPC4-CoA + FADH2 (R07896, EC 1.3.3.6). Catalysed by acyl-CoA oxidase: ACOX1, 658001, 660385.
  Phosphatidylcholine => (9Z,12Z,15Z)-Octadecatrienoic acid. Phosphatidylcholine + H2O <=> 1-Acyl-sn-glycero-3-phosphocholine + (9Z,12Z,15Z)-Octadecatrienoic acid (R07859, EC 3.1.1.4). Catalysed by secretory phospholipase A2: 103312188, 103313069, GLEAN_15181 (655133), 100141967, sPLA2D (659722), sPLA2C (659784), sPLA2A (657481), GXIVsPLA2 (661986); phospholipase B1, membrane-associated: 657084; calcium-independent phospholipase A2: iPLA2-VIA (659843).
